Pathway: beta-Lactam resistance - Isoptericola variabilis
KEGG pathway iva01501
Organism: Isoptericola variabilis (Prokaryotes > Bacteria > Actinomycetota > Isoptericola)
Projected from a reference pathway through KEGG orthologs, so not all of it need apply to this organism.
Class: Human Diseases > Drug resistance: antimicrobial

The beta-lactam antibiotics are the most widely used group of antibiotics, which exert their effect by interfering with the structural crosslinking of peptidoglycans in bacterial cell walls. Over the past decades, a rapid increase in the number of beta-lactam-resistant clinical isolates is observed. Bacterial resistance to beta-lactam antibiotics can be achieved by any of the following strategies: producing inactivating enzymes called beta-lactamases, altering the beta-lactam targets of penicillin-binding proteins (PBPs), reducing transport of beta-lactams into the periplasmic space via changes in porins, and using the mechanisms for exclusion of beta-lactams by way of efflux pumps. Resistance may result from intrinsic properties of organisms, through gene mutations, and through plasmid- and transposon-specified genes.

[Interactions and regulation (reference wiring, genes placed by orthology)]
Isova_2509 [penP] inhibits beta-Lactam antibiotics.
beta-Lactam antibiotics inhibits Isova_1284 [ftsI].
beta-Lactam antibiotics indirectly activates Isova_0927 [oppA] group (Isova_0927 [oppA], Isova_0928 [oppB], Isova_0929 [oppC], Isova_0930 [oppF]).
Isova_0927 [oppA] group indirectly activates Isova_0146 [nagZ].

[Genes]
Isova_0146: Beta-N-acetylhexosaminidase [K01207; EC 3.2.1.52]
Isova_0927: ABC-type transporter, periplasmic subunit [K15580]
Isova_0928: ABC-type transporter, integral membrane subunit [K15581]
Isova_0929: ABC-type transporter, integral membrane subunit [K15582]
Isova_0930: ABC transporter related protein [K10823, K15583]
Isova_2509: beta-lactamase class A [K17836; EC 3.5.2.6]
Isova_1284: Peptidoglycan glycosyltransferase [K03587; EC 3.4.16.4]
